FMN biosynthesis in Leucothrix pacifica

Class: Cofactor biosynthesis. Proteins placed by automatic annotation (unreviewed entries).

Sub-pathway: FMN from riboflavin (ATP route)
Step 1 of 1: riboflavin kinase (EC 2.7.1.26); FAD synthase (EC 2.7.7.2). Genes: DKW60_12650 (A0A317CDL9)
  riboflavin + ATP = FMN + ADP + H(+) [RHEA:14357]
  FMN + ATP + H(+) = FAD + diphosphate [RHEA:17237]
